One subsystem of Gut microbiome atlas model msp_1056, a genome-scale metabolic model of unclassified Sutterella (metagenomic species pangenome msp_1056): 3 reactions.
The model file names no subsystems; reactions are grouped by the subsystem or pathway that their identifiers have in BiGG, VMH, KEGG or MetaCyc, so a group may be only a fragment of its pathway.

- PPi + Biotinyl-5-AMP → ATP + H+ + BIOT in the cytosol. Biotin:CoA ligase (AMP-forming) (EC 6.2.1.11, 6.3.4.9, 6.3.4.10, 6.3.4.11, 6.3.4.15), no gene assigned.
- 7-8-Diaminononanoate + S-Adenosyl-4-methylthio-2-oxobutanoate → S-Adenosyl-L-methionine + 8-Amino-7-oxononanoate in the cytosol. S-Adenosyl-L-methionine:8-amino-7-oxononanoate aminotransferase (EC 2.6.1.62), no gene assigned.
- Biotinyl-5-AMP + Apo-[carboxylase] → AMP + Holo-[carboxylase] in the cytosol. Biotinyl-5'-AMP:apo-[carboxylase] ligase (AMP-forming) (EC 6.3.4.9, 6.3.4.10, 6.3.4.11, 6.3.4.15), no gene assigned.

Subsystem: Biotin metabolism